MapMan bin: Solute transport > carrier-mediated transport > MFS superfamily > phosphate transporter (PHT1)
Species: Amborella trichopoda
Database: MapMan bin assignment (PLAZA 5.0)
Identifier: 24.2.2.6
Parent bin: Solute transport > carrier-mediated transport > MFS superfamily

Genes assigned to this bin (7):
- ATR0680G001
- ATR0680G006
- ATR0680G007
- ATR0680G373
- ATR0693G171
- ATR1093G008
- ATR1127G013
